L-methionine biosynthesis via salvage pathway in Giardia muris

Class: Amino-acid biosynthesis. Proteins placed by automatic annotation (unreviewed entries).

Other members. Genes: GMRT_14474 (A0A4Z1SXK3)
